Organism: Mytilinidion resinicola. Proteins placed by automatic annotation (unreviewed entries).

Member: phosphatidylethanolamine N-methyltransferase (EC 2.1.1.17). Genes: BDZ99DRAFT_433527 (A0A6A6Z807)
  a 1,2-diacyl-sn-glycero-3-phosphoethanolamine + S-adenosyl-L-methionine = a 1,2-diacyl-sn-glycero-3-phospho-N-methylethanolamine + S-adenosyl-L-homocysteine + H(+) [RHEA:11164]
Member: phosphatidyl-N-methylethanolamine N-methyltransferase (EC 2.1.1.71). Genes: BDZ99DRAFT_464316 (A0A6A6YKD3)
  a 1,2-diacyl-sn-glycero-3-phospho-N,N-dimethylethanolamine + S-adenosyl-L-methionine = a 1,2-diacyl-sn-glycero-3-phosphocholine + S-adenosyl-L-homocysteine + H(+) [RHEA:32739]
  a 1,2-diacyl-sn-glycero-3-phospho-N-methylethanolamine + S-adenosyl-L-methionine = a 1,2-diacyl-sn-glycero-3-phospho-N,N-dimethylethanolamine + S-adenosyl-L-homocysteine + H(+) [RHEA:32735]

Pathway: phosphatidylcholine biosynthesis (phospholipid metabolism) in Mytilinidion resinicola.
